One carbon pool by folate - Salmonella bongori NCTC 12419
KEGG pathway sbg00670
Organism: Salmonella bongori NCTC 12419 (Prokaryotes > Bacteria > Enterobacteria > Salmonella)
Derived from the reference map by orthology, which does not show that the pathway is active here.
Class: Metabolism > Metabolism of cofactors and vitamins

## C1-unit interconversion, prokaryotes (module M00140, partly present)
1. Tetrahydrofolate <=> 5,10-Methylenetetrahydrofolate. 5,10-Methylenetetrahydrofolate + Glycine + H2O <=> Tetrahydrofolate + L-Serine (R00945, EC 2.1.2.1). Catalysed by glycine hydroxymethyltransferase: glyA (SBG_2329).
2. 5,10-Methylenetetrahydrofolate <=> 5,10-Methenyltetrahydrofolate. 5,10-Methylenetetrahydrofolate + NADP+ <=> 5,10-Methenyltetrahydrofolate + NADPH (R01220, EC 1.5.1.5). Catalysed by methylenetetrahydrofolate dehydrogenase (NADP+) / methenyltetrahydrofolate cyclohydrolase: folD (SBG_0460).
3. 5,10-Methenyltetrahydrofolate <=> 10-Formyltetrahydrofolate. 5,10-Methenyltetrahydrofolate + H2O <=> 10-Formyltetrahydrofolate + H+ (R01655, EC 3.5.4.9). Catalysed by methylenetetrahydrofolate dehydrogenase (NADP+) / methenyltetrahydrofolate cyclohydrolase: folD.
4. 10-Formyltetrahydrofolate <=> Tetrahydrofolate. Reaction R00943. No gene is listed for this step.

## Further reactions
* L-Methionine => S-Adenosyl-L-methionine. Orthophosphate + Diphosphate + S-Adenosyl-L-methionine <=> ATP + L-Methionine + H2O (R00177, EC 2.5.1.6). Catalysed by S-adenosylmethionine synthetase: metK (SBG_2690).
* 5-Methyltetrahydrofolate <=> Tetrahydrofolate. 5-Methyltetrahydrofolate + L-Homocysteine <=> Tetrahydrofolate + L-Methionine (R00946, EC 2.1.1.13). Catalysed by 5-methyltetrahydrofolate--homocysteine methyltransferase: metH (SBG_3657).
* Tetrahydrofolate <=> 5,10-Methylenetetrahydrofolate. [Protein]-S8-aminomethyldihydrolipoyllysine + Tetrahydrofolate <=> Dihydrolipoylprotein + 5,10-Methylenetetrahydrofolate + Ammonia (R04125, EC 2.1.2.10). Catalysed by glycine cleavage system T protein (aminomethyltransferase): gcvT (SBG_2648).
* 5,10-Methylenetetrahydrofolate <=> Dihydrofolate. dUMP + 5,10-Methylenetetrahydrofolate <=> Dihydrofolate + dTMP (R02101, EC 2.1.1.45). Catalysed by thymidylate synthase: thyA (SBG_2606).
* Dihydrofolate <=> Tetrahydrofolate. Tetrahydrofolate + NAD+ <=> Dihydrofolate + NADH + H+ (R00936, EC 1.5.1.3). Catalysed by dihydrofolate reductase: folA (SBG_0075).
* Dihydrofolate <=> Tetrahydrofolate. Tetrahydrofolate + NADP+ <=> Dihydrofolate + NADPH + H+ (R00939, EC 1.5.1.3). Catalysed by dihydrofolate reductase: folA.
* 5,10-Methylenetetrahydrofolate => 5-Methyltetrahydrofolate. 5-Methyltetrahydrofolate + NAD+ <=> 5,10-Methylenetetrahydrofolate + NADH + H+ (R07168, EC 1.5.1.54). Catalysed by methylenetetrahydrofolate reductase (NADH): metF (SBG_3604).
* 5,10-Methenyltetrahydrofolate => Folinic acid. Folinic acid <=> 5,10-Methenyltetrahydrofolate + H2O (R02300, EC 2.1.2.10). Catalysed by glycine cleavage system T protein (aminomethyltransferase): gcvT.
* Folinic acid => 5,10-Methenyltetrahydrofolate. ATP + Folinic acid + H+ <=> ADP + Orthophosphate + 5,10-Methenyltetrahydrofolate (R02301, EC 6.3.3.2). Catalysed by 5-formyltetrahydrofolate cyclo-ligase: SBG_2654.
* 5,10-Methenyltetrahydrofolate => Tetrahydrofolate. 5'-Phosphoribosylglycinamide + 5,10-Methenyltetrahydrofolate + H2O <=> 5'-Phosphoribosyl-N-formylglycinamide + Tetrahydrofolate (R04326, EC 2.1.2.2). Catalysed by phosphoribosylglycinamide formyltransferase 1: purN (SBG_2282).
* 10-Formyltetrahydrofolate => Tetrahydrofolate. 10-Formyltetrahydrofolate + H2O <=> Formate + Tetrahydrofolate (R00944, EC 3.5.1.10). Catalysed by formyltetrahydrofolate deformylase: purU (SBG_1617).
* 10-Formyltetrahydrofolate <=> Tetrahydrofolate. 10-Formyltetrahydrofolate + 5'-Phosphoribosylglycinamide <=> Tetrahydrofolate + 5'-Phosphoribosyl-N-formylglycinamide (R04325, EC 2.1.2.2). Catalysed by phosphoribosylglycinamide formyltransferase 1: purN.
* 10-Formyltetrahydrofolate <=> Tetrahydrofolate. 10-Formyltetrahydrofolate + 1-(5'-Phosphoribosyl)-5-amino-4-imidazolecarboxamide <=> Tetrahydrofolate + 1-(5'-Phosphoribosyl)-5-formamido-4-imidazolecarboxamide (R04560, EC 2.1.2.3). Catalysed by phosphoribosylaminoimidazolecarboxamide formyltransferase / IMP cyclohydrolase: purH (SBG_3650).
* L-Homocysteine => L-Methionine. S-Methyl-L-methionine + L-Homocysteine <=> 2 L-Methionine (R11063, EC 2.1.1.10). Catalysed by homocysteine S-methyltransferase: mmuM (SBG_0327).
* Folate => Tetrahydrofolate. Tetrahydrofolate + 2 NAD+ <=> Folate + 2 NADH + 2 H+ (R00937, EC 1.5.1.3). Catalysed by dihydrofolate reductase: folA.
* Folate => Tetrahydrofolate. Tetrahydrofolate + 2 NADP+ <=> Folate + 2 NADPH + 2 H+ (R00940, EC 1.5.1.3). Catalysed by dihydrofolate reductase: folA.
* Folate <=> Dihydrofolate. Dihydrofolate + NAD+ <=> Folate + NADH + H+ (R02235, EC 1.5.1.3). Catalysed by dihydrofolate reductase: folA.
* Folate <=> Dihydrofolate. Dihydrofolate + NADP+ <=> Folate + NADPH + H+ (R02236, EC 1.5.1.3). Catalysed by dihydrofolate reductase: folA.

## Other genes on the map
* gcvP (SBG_2646): glycine dehydrogenase (decarboxylating) [K00281; EC 1.4.4.2]
* lpdA (SBG_0149): dihydrolipoamide dehydrogenase [K00382; EC 1.8.1.4]
* gcvH (SBG_2647): glycine cleavage system H protein [K02437]

## Modules complete in this genome
* Tetrahydrofolate biosynthesis, GTP => THF (M00126)
* Glycine cleavage system (M00621)
